One subsystem of AGORA2 Clostridium saccharolyticum WM1, a genome-scale metabolic model of Clostridium saccharolyticum WM1, version 2.01: 151 reactions and 20 genes.

reaction | equation | compartment | EC | gene rule | PMID
14-methyl-hexa-decanoyl-ACP[acyl-carrier-protein] transferase | 14-methyl-hexa-decanoyl-ACP + CoA <-> acyl carrier protein + fa12coa,Anteiso-C17:0 CoA Anteisoheptadecanoyl-CoA | cytosol | 2.3.1.180 | CLOSA_RS00220 | -
2-methylbutanoyl-CoA[acyl-carrier-protein] transferase | 2-methylbutanoyl-CoA(4-) + acyl carrier protein <-> 2-methylbutanoyl-ACP,2-methylbutyryl-ACP + CoA | cytosol | 2.3.1.180 | CLOSA_RS00220 | -
12-methyl-tetra-decanoyl-ACP[acyl-carrier-protein] transferase | 12-methyl-tetra-decanoyl-ACP + CoA <-> acyl carrier protein + fa4coa,Anteiso-C15:0 CoA Anteisopentadecanoyl-CoA | cytosol | 2.3.1.180 | CLOSA_RS00220 | -
2-methylpropionyl-CoA[acyl-carrier-protein] transferase | acyl carrier protein + isobutyryl-CoA(4-) <-> 2-methylpropionyl-ACP,isobutyryl-ACP + CoA | cytosol | 2.3.1.180 | CLOSA_RS00220 | -
14-methyl-pentadecanoyl-ACP[acyl-carrier-protein] transferase | 14-methyl-pentadecanoyl-ACP + CoA <-> acyl carrier protein + fa6coa,Iso-C16:0 CoA Isohexadecanoyl-CoA | cytosol | 2.3.1.180 | CLOSA_RS00220 | -
15-methyl-hexa-decanoyl-ACP[acyl-carrier-protein] transferase | 15-methyl-hexa-decanoyl-ACP + CoA <-> acyl carrier protein + fa11coa, Iso-C17:0 CoA Isoheptadecanoyl-CoA | cytosol | 2.3.1.180 | CLOSA_RS00220 | -
13-methyl-tetra-decanoyl-ACP[acyl-carrier-protein] transferase | 13-methyl-tetra-decanoyl-ACP + CoA <-> acyl carrier protein + fa3coa,Iso-C15:0 CoA Isopentadecanoyl-CoA | cytosol | 2.3.1.180 | CLOSA_RS00220 | -
12-methyl-tridecanoyl-ACP[acyl-carrier-protein] transferase | 12-methyl-tridecanoyl-ACP + CoA <-> acyl carrier protein + fa1coa,Iso-C14:0 CoA Isotetradecanoyl-CoA | cytosol | 2.3.1.180 | CLOSA_RS00220 | -
3-methylbutanoyl-CoA[acyl-carrier-protein] transferase | acyl carrier protein + Isovaleryl-CoA <-> 3-methylbutanoyl-ACP,isovaleryl-ACP + CoA | cytosol | 2.3.1.180 | CLOSA_RS00220 | -
hexadecanoyl-ACP[acyl-carrier-protein] transferase | CoA + Palmitoyl-ACP (n-C16:0ACP) <-> acyl carrier protein + Palmitoyl-CoA (n-C16:0CoA) | cytosol | 2.3.1.180 | CLOSA_RS00220 | -
stearyl-ACP[acyl-carrier-protein] transferase | CoA + Octadecanoyl-ACP (n-C18:0ACP) <-> acyl carrier protein + Stearoyl-CoA (n-C18:0CoA) | cytosol | 2.3.1.180 | CLOSA_RS00220 | -
tetradecanoyl-ACP[acyl-carrier-protein] transferase | CoA + Myristoyl-ACP (n-C14:0ACP) <-> acyl carrier protein + Tetradecanoyl-CoA (n-C14:0CoA) | cytosol | 2.3.1.180 | CLOSA_RS00220 | -
myristoyl-1-acylglycerol-3-phosphate O-acyltransferase | 1-tetradecanoyl-sn-glycerol 3-phosphate + Tetradecanoyl-CoA (n-C14:0CoA) -> CoA + 1,2-ditetradecanoyl-sn-glycerol 3-phosphate | cytosol | 2.3.1.51 | CLOSA_RS02330 or CLOSA_RS00080 | -
CDP-diacylglycerol synthetase (n-C14:0) | CTP + H+ + 1,2-ditetradecanoyl-sn-glycerol 3-phosphate -> CDP-1,2-ditetradecanoylglycerol + Diphosphate | cytosol | 2.7.7.41 | CLOSA_RS09380 | -
Phosphatidylglycerol synthase (n-C14:0) | CDP-1,2-ditetradecanoylglycerol + Glycerol 3-phosphate -> CMP + H+ + Phosphatidylglycerophosphate (ditetradecanoyl, n-C14:0) | cytosol | 2.7.8.5 | CLOSA_RS09870 | -
phosphatidylglycerol phosphate phosphatase (n-C14:0) | H2O + Phosphatidylglycerophosphate (ditetradecanoyl, n-C14:0) -> Phosphatidylglycerol (ditetradecanoyl, n-C14:0) + phosphate | cytosol | 3.1.3.27 | CLOSA_RS10915 | -
myristoyl-cardiolipin synthase | 2 Phosphatidylglycerol (ditetradecanoyl, n-C14:0) <-> cardiolipin (tetratetradecanoyl, n-C14:0) + Glycerol | cytosol | 2.7.8.- | CLOSA_RS02320 or CLOSA_RS08655 | -
palmitoyl-cardiolipin synthase | 2 Phosphatidylglycerol (dihexadecanoyl, n-C16:0) <-> cardiolipin (tetrahexadecanoyl, n-C16:0) + Glycerol | cytosol | 2.7.8.- | CLOSA_RS08655 or CLOSA_RS02320 | -
stearoyl-cardiolipin synthase | 2 Phosphatidylglycerol (dioctadecanoyl, n-C18:0) <-> cardiolipin (tetraoctadecanoyl, n-C18:0) + Glycerol | cytosol | 2.7.8.- | CLOSA_RS08655 or CLOSA_RS02320 | -
anteisopentadecanoyl-cardiolipin synthase | 2 Phosphatidylglycerol (12-methyl-tetradecanoyl, anteiso-C15) <-> cardiolipin (12-methyl-tetradecanoyl, anteiso-C15) + Glycerol | cytosol | 2.7.8.- | CLOSA_RS02320 or CLOSA_RS08655 | -
anteisoheptadecanoyl-cardiolipin synthase | 2 Phosphatidylglycerol (14-methyl-hexadecanoyl, anteiso-C17) <-> cardiolipin (14-methyl-hexadecanoyl, anteiso-C17) + Glycerol | cytosol | 2.7.8.- | CLOSA_RS08655 or CLOSA_RS02320 | -
isotetradecanoyl-cardiolipin synthase | 2 Phosphatidylglycerol (12-methyltridecanoyl, iso-C14) <-> cardiolipin (12-methyl-tridecanoyl, iso-C14) + Glycerol | cytosol | 2.7.8.- | CLOSA_RS08655 or CLOSA_RS02320 | -
isopentadecanoyl-cardiolipin synthase | 2 Phosphatidylglycerol (13-methyltetradecanoyl, iso-C15) <-> cardiolipin (13-methyl-tetradecanoyl, iso-C15) + Glycerol | cytosol | 2.7.8.- | CLOSA_RS08655 or CLOSA_RS02320 | -
isohexadecanoyl-cardiolipin synthase | 2 Phosphatidylglycerol (14-methylpentadecanoyl, iso-C16) <-> cardiolipin (14-methyl-pentadecanoyl, iso-C16) + Glycerol | cytosol | 2.7.8.- | CLOSA_RS02320 or CLOSA_RS08655 | -
isoheptadecanoyl-cardiolipin synthase | 2 Phosphatidylglycerol (15-methyl-hexadecanoyl, iso-C17) <-> cardiolipin (15-methyl-hexadecanoyl, iso-C17) + Glycerol | cytosol | 2.7.8.- | CLOSA_RS02320 or CLOSA_RS08655 | -
Glycerol dehydrogenase | Glycerol + NAD+ -> glycerone + H+ + NADH | cytosol | 1.1.1.6 | CLOSA_RS01170 | -
dihydroxyacetone kinase | ATP + glycerone -> ADP + Dihydroxyacetone phosphate + H+ | cytosol | 2.7.1.29 | CLOSA_RS10070 or CLOSA_RS10065 | -
Alkaline Phosphatase | Dihydroxyacetone phosphate + H2O -> glycerone + phosphate | cytosol | 3.1.3.1 | CLOSA_RS12325 | -
Glycerol-3-Phosphate Dehydrogenase (NAD) | Glycerol 3-phosphate + NAD+ <-> Dihydroxyacetone phosphate + H+ + NADH | cytosol | 1.1.1.94 | CLOSA_RS10575 | -
Glycerol Kinase | ATP + Glycerol -> ADP + Glycerol 3-phosphate + H+ | cytosol | 2.7.1.30 | CLOSA_RS15465 or CLOSA_RS20615 | -
glycerol-3-phosphate acyltransferase (C12:0) | Dodecanoyl-ACP (n-C12:0ACP) + Glycerol 3-phosphate -> 1-acyl-sn-glycerol 3-phosphate(2-) + acyl carrier protein | cytosol | 2.3.1.15 | CLOSA_RS09700 and CLOSA_RS10580 | -
1-tetradecanoyl-sn-glycerol 3-phosphate O-acyltransferase (n-C12:0) | 1-acyl-sn-glycerol 3-phosphate(2-) + Dodecanoyl-ACP (n-C12:0ACP) -> acyl carrier protein + 1,2-didodecanoyl-sn-glycerol 3-phosphate | cytosol | 2.3.1.51 | CLOSA_RS00080 or CLOSA_RS02330 | -
CDP-diacylglycerol synthetase (n-C12:0) | CTP + H+ + 1,2-didodecanoyl-sn-glycerol 3-phosphate -> CDP-1,2-didodecanoylglycerol + Diphosphate | cytosol | 2.7.7.41 | CLOSA_RS09380 | -
Phosphatidylglycerol synthase (n-C12:0) | CDP-1,2-didodecanoylglycerol + Glycerol 3-phosphate -> CMP + H+ + Phosphatidylglycerophosphate (didodecanoyl, n-C12:0) | cytosol | 2.7.8.5 | CLOSA_RS09870 | -
phosphatidylglycerol phosphate phosphatase (n-C14:0) | H2O + Phosphatidylglycerophosphate (didodecanoyl, n-C12:0) -> Phosphatidylglycerol (didodecanoyl, n-C12:0) + phosphate | cytosol | 3.1.3.27 | CLOSA_RS10915 | -
Lysophospholipase L1 (2-acylglycerophosphotidate, n-C12:0) | 1-acyl-sn-glycerol 3-phosphate(2-) + H2O -> laurate + Glycerol 3-phosphate + H+ | cytosol | 3.1.1.5 | CLOSA_RS20925 | -
glycerol-3-phosphate acyltransferase (C14:0) | Glycerol 3-phosphate + Myristoyl-ACP (n-C14:0ACP) -> 1-tetradecanoyl-sn-glycerol 3-phosphate + acyl carrier protein | cytosol | 2.3.1.15 | CLOSA_RS10580 and CLOSA_RS09700 | -
1-tetradecanoyl-sn-glycerol 3-phosphate O-acyltransferase (n-C14:0) | 1-tetradecanoyl-sn-glycerol 3-phosphate + Myristoyl-ACP (n-C14:0ACP) -> acyl carrier protein + 1,2-ditetradecanoyl-sn-glycerol 3-phosphate | cytosol | 2.3.1.51 | CLOSA_RS00080 or CLOSA_RS02330 | -
Lysophospholipase L1 (2-acylglycerophosphotidate, n-C14:0) | 1-tetradecanoyl-sn-glycerol 3-phosphate + H2O -> Glycerol 3-phosphate + H+ + tetradecanoate (n-C14:0) | cytosol | 3.1.1.5 | CLOSA_RS20925 | -
glycerol-3-phosphate acyltransferase (C14:1) | Glycerol 3-phosphate + cis-tetradec-7-enoyl-[acyl-carrier protein] (n-C14:1) -> 1-tetradec-7-enoyl-sn-glycerol 3-phosphate + acyl carrier protein | cytosol | 2.3.1.15 | CLOSA_RS10580 and CLOSA_RS09700 | -
1-tetradec-7-enoyl-sn-glycerol 3-phosphate O-acyltransferase (n-C14:1) | 1-tetradec-7-enoyl-sn-glycerol 3-phosphate + cis-tetradec-7-enoyl-[acyl-carrier protein] (n-C14:1) -> acyl carrier protein + 1,2-ditetradec-7-enoyl-sn-glycerol 3-phosphate | cytosol | 2.3.1.51 | CLOSA_RS00080 or CLOSA_RS02330 | -
CDP-diacylglycerol synthetase (n-C14:1) | CTP + H+ + 1,2-ditetradec-7-enoyl-sn-glycerol 3-phosphate -> CDP-1,2-ditetradec-7-enoylglycerol + Diphosphate | cytosol | 2.7.7.41 | CLOSA_RS09380 | -
Phosphatidylglycerol synthase (n-C14:1) | CDP-1,2-ditetradec-7-enoylglycerol + Glycerol 3-phosphate -> CMP + H+ + Phosphatidylglycerophosphate (ditetradec-7-enoyl, n-C14:1) | cytosol | 2.7.8.5 | CLOSA_RS09870 | -
phosphatidylglycerol phosphate phosphatase (n-C14:1) | H2O + Phosphatidylglycerophosphate (ditetradec-7-enoyl, n-C14:1) -> Phosphatidylglycerol (ditetradec-7-enoyl, n-C14:1) + phosphate | cytosol | 3.1.3.27 | CLOSA_RS10915 | -
Lysophospholipase L1 (2-acylglycerophosphotidate, n-C14:1) | 1-tetradec-7-enoyl-sn-glycerol 3-phosphate + H2O -> Glycerol 3-phosphate + H+ + tetradecenoate (n-C14:1) | cytosol | 3.1.1.5 | CLOSA_RS20925 | -
glycerol-3-phosphate acyltransferase (C16:0) | Glycerol 3-phosphate + Palmitoyl-ACP (n-C16:0ACP) -> 1-hexadecanoyl-sn-glycerol 3-phosphate + acyl carrier protein | cytosol | 2.3.1.15 | CLOSA_RS10580 and CLOSA_RS09700 | -
palmitoyl-1-acylglycerol-3-phosphate O-acyltransferase | 1-hexadecanoyl-sn-glycerol 3-phosphate + Palmitoyl-CoA (n-C16:0CoA) -> CoA + 1,2-dihexadecanoyl-sn-glycerol 3-phosphate | cytosol | 2.3.1.51 | CLOSA_RS02330 or CLOSA_RS00080 | -
CDP-diacylglycerol synthetase (n-C16:0) | CTP + H+ + 1,2-dihexadecanoyl-sn-glycerol 3-phosphate -> CDP-1,2-dihexadecanoylglycerol + Diphosphate | cytosol | 2.7.7.41 | CLOSA_RS09380 | -
Phosphatidylglycerol synthase (n-C16:0) | CDP-1,2-dihexadecanoylglycerol + Glycerol 3-phosphate -> CMP + H+ + Phosphatidylglycerophosphate (dihexadecanoyl, n-C16:0) | cytosol | 2.7.8.5 | CLOSA_RS09870 | -
phosphatidylglycerol phosphate phosphatase (n-C16:0) | H2O + Phosphatidylglycerophosphate (dihexadecanoyl, n-C16:0) -> Phosphatidylglycerol (dihexadecanoyl, n-C16:0) + phosphate | cytosol | 3.1.3.27 | CLOSA_RS10915 | -
1-hexadecanoyl-sn-glycerol 3-phosphate O-acyltransferase (n-C16:0) | 1-hexadecanoyl-sn-glycerol 3-phosphate + Palmitoyl-ACP (n-C16:0ACP) -> acyl carrier protein + 1,2-dihexadecanoyl-sn-glycerol 3-phosphate | cytosol | 2.3.1.51 | CLOSA_RS00080 or CLOSA_RS02330 | -
Lysophospholipase L1 (2-acylglycerophosphotidate, n-C16:0) | 1-hexadecanoyl-sn-glycerol 3-phosphate + H2O -> Glycerol 3-phosphate + H+ + Hexadecanoate (n-C16:0) | cytosol | 3.1.1.5 | CLOSA_RS20925 | -
glycerol-3-phosphate acyltransferase (C16:1) | Glycerol 3-phosphate + cis-hexadec-9-enoyl-[acyl-carrier protein] (n-C16:1) -> 1-hexadec-9-enoyl-sn-glycerol 3-phosphate + acyl carrier protein | cytosol | 2.3.1.15 | CLOSA_RS10580 and CLOSA_RS09700 | -
1-hexadec-7-enoyl-sn-glycerol 3-phosphate O-acyltransferase (n-C16:1) | 1-hexadec-9-enoyl-sn-glycerol 3-phosphate + cis-hexadec-9-enoyl-[acyl-carrier protein] (n-C16:1) -> acyl carrier protein + 1,2-dihexadec-9-enoyl-sn-glycerol 3-phosphate | cytosol | 2.3.1.51 | CLOSA_RS02330 or CLOSA_RS00080 | -
CDP-diacylglycerol synthetase (n-C16:1) | CTP + H+ + 1,2-dihexadec-9-enoyl-sn-glycerol 3-phosphate -> CDP-1,2-dihexadec-9-enoylglycerol + Diphosphate | cytosol | 2.7.7.41 | CLOSA_RS09380 | -
Phosphatidylglycerol synthase (n-C16:1) | CDP-1,2-dihexadec-9-enoylglycerol + Glycerol 3-phosphate -> CMP + H+ + Phosphatidylglycerophosphate (dihexadec-9-enoyl, n-C16:1) | cytosol | 2.7.8.5 | CLOSA_RS09870 | -
phosphatidylglycerol phosphate phosphatase (n-C16:1) | H2O + Phosphatidylglycerophosphate (dihexadec-9-enoyl, n-C16:1) -> Phosphatidylglycerol (dihexadec-9-enoyl, n-C16:1) + phosphate | cytosol | 3.1.3.27 | CLOSA_RS10915 | -
Lysophospholipase L1 (2-acylglycerophosphotidate, n-C16:1) | 1-hexadec-9-enoyl-sn-glycerol 3-phosphate + H2O -> Glycerol 3-phosphate + H+ + Hexadecenoate (n-C16:1) | cytosol | 3.1.1.5 | CLOSA_RS20925 | -
glycerol-3-phosphate acyltransferase (C18:0) | Glycerol 3-phosphate + Octadecanoyl-ACP (n-C18:0ACP) -> 1-octadecanoyl-sn-glycerol 3-phosphate + acyl carrier protein | cytosol | 2.3.1.15 | CLOSA_RS10580 and CLOSA_RS09700 | -
stearoyl-1-acylglycerol-3-phosphate O-acyltransferase | 1-octadecanoyl-sn-glycerol 3-phosphate + Stearoyl-CoA (n-C18:0CoA) -> CoA + 1,2-dioctadecanoyl-sn-glycerol 3-phosphate | cytosol | 2.3.1.51 | CLOSA_RS02330 or CLOSA_RS00080 | -
CDP-diacylglycerol synthetase (n-C18:0) | CTP + H+ + 1,2-dioctadecanoyl-sn-glycerol 3-phosphate -> CDP-1,2-dioctadecanoylglycerol + Diphosphate | cytosol | 2.7.7.41 | CLOSA_RS09380 | -
Phosphatidylglycerol synthase (n-C18:0) | CDP-1,2-dioctadecanoylglycerol + Glycerol 3-phosphate -> CMP + H+ + Phosphatidylglycerophosphate (dioctadecanoyl, n-C18:0) | cytosol | 2.7.8.5 | CLOSA_RS09870 | -
phosphatidylglycerol phosphate phosphatase (n-C18:0) | H2O + Phosphatidylglycerophosphate (dioctadecanoyl, n-C18:0) -> Phosphatidylglycerol (dioctadecanoyl, n-C18:0) + phosphate | cytosol | 3.1.3.27 | CLOSA_RS10915 | -
Phosphatidylserine syntase (n-C18:0) | CDP-1,2-dioctadecanoylglycerol + L-serine -> CMP + H+ + phosphatidylserine (dioctadecanoyl, n-C18:0) | cytosol | 2.7.8.8 | - | -
Phosphatidylserine decarboxylase (n-C18:0) | H+ + phosphatidylserine (dioctadecanoyl, n-C18:0) -> CO2 + phosphatidylethanolamine (dioctadecanoyl, n-C18:0) | cytosol | 4.1.1.65 | - | -
1-octadecanoyl-sn-glycerol 3-phosphate O-acyltransferase (n-C18:0) | 1-octadecanoyl-sn-glycerol 3-phosphate + Octadecanoyl-ACP (n-C18:0ACP) -> acyl carrier protein + 1,2-dioctadecanoyl-sn-glycerol 3-phosphate | cytosol | 2.3.1.51 | CLOSA_RS02330 or CLOSA_RS00080 | -
Lysophospholipase L1 (2-acylglycerophosphotidate, n-C18:0) | 1-octadecanoyl-sn-glycerol 3-phosphate + H2O -> Glycerol 3-phosphate + H+ + octadecanoate (n-C18:0) | cytosol | 3.1.1.5 | CLOSA_RS20925 | -
glycerol-3-phosphate acyltransferase (C18:1) | Glycerol 3-phosphate + cis-octadec-11-enoyl-[acyl-carrier protein] (n-C18:1) -> 1-octadec-11-enoyl-sn-glycerol 3-phosphate + acyl carrier protein | cytosol | 2.3.1.15 | CLOSA_RS09700 and CLOSA_RS10580 | -
1-octadec-7-enoyl-sn-glycerol 3-phosphate O-acyltransferase (n-C18:1) | 1-octadec-11-enoyl-sn-glycerol 3-phosphate + cis-octadec-11-enoyl-[acyl-carrier protein] (n-C18:1) -> acyl carrier protein + 1,2-dioctadec-11-enoyl-sn-glycerol 3-phosphate | cytosol | 2.3.1.51 | CLOSA_RS00080 or CLOSA_RS02330 | -
CDP-diacylglycerol synthetase (n-C18:1) | CTP + H+ + 1,2-dioctadec-11-enoyl-sn-glycerol 3-phosphate -> CDP-1,2-dioctadec-11-enoylglycerol + Diphosphate | cytosol | 2.7.7.41 | CLOSA_RS09380 | -
Phosphatidylglycerol synthase (n-C18:1) | CDP-1,2-dioctadec-11-enoylglycerol + Glycerol 3-phosphate -> CMP + H+ + Phosphatidylglycerophosphate (dioctadec-11-enoyl, n-C18:1) | cytosol | 2.7.8.5 | CLOSA_RS09870 | -
phosphatidylglycerol phosphate phosphatase (n-C18:1) | H2O + Phosphatidylglycerophosphate (dioctadec-11-enoyl, n-C18:1) -> Phosphatidylglycerol (dioctadec-11-enoyl, n-C18:1) + phosphate | cytosol | 3.1.3.27 | CLOSA_RS10915 | -
Lysophospholipase L1 (2-acylglycerophosphotidate, n-C18:1) | 1-octadec-11-enoyl-sn-glycerol 3-phosphate + H2O -> Glycerol 3-phosphate + H+ + octadecenoate (n-C18:1) | cytosol | 3.1.1.5 | CLOSA_RS20925 | -
anteisopentadecanoyl-glycerol-3-phosphate O-acyltransferase | fa4coa,Anteiso-C15:0 CoA Anteisopentadecanoyl-CoA + Glycerol 3-phosphate + H+ -> 1-anteisopentadecanoyl-sn-glycerol 3-phosphate (12-methyl-tetradecanoyl, anteiso-C15) + CoA | cytosol | 2.3.1.15 | CLOSA_RS10580 and CLOSA_RS09700 | -
anteisopentadecanoyl-1-acylglycerol-3-phosphate O-acyltransferase | 1-anteisopentadecanoyl-sn-glycerol 3-phosphate (12-methyl-tetradecanoyl, anteiso-C15) + fa4coa,Anteiso-C15:0 CoA Anteisopentadecanoyl-CoA -> CoA + H+ + 1,2-dianteisopentadecanoyl-sn-glycerol 3-phosphate (12-methyl-tetradecanoyl, anteiso-C15) | cytosol | 2.3.1.51 | CLOSA_RS02330 or CLOSA_RS00080 | -
anteisopentadecanoyl-phosphatidate cytidylyltransferase | CTP + H+ + 1,2-dianteisopentadecanoyl-sn-glycerol 3-phosphate (12-methyl-tetradecanoyl, anteiso-C15) -> CDP-1,2-dianteisopentadecanoylglycerol (12-methyl-tetradecanoyl, anteiso-C15) + Diphosphate | cytosol | 2.7.7.41 | CLOSA_RS09380 | -
anteisopentadecanoyl-CDPdiacylglycerolsn-glycerol-3-phosphate 3-phosphatidyltransferase | CDP-1,2-dianteisopentadecanoylglycerol (12-methyl-tetradecanoyl, anteiso-C15) + Glycerol 3-phosphate -> CMP + H+ + Phosphatidylglycerophosphate (12-methyl-tetradecanoyl, anteiso-C15) | cytosol | 2.7.8.5 | CLOSA_RS09870 | -
anteisopentadecanoyl-Phosphatidylglycerophosphate phosphohydrolase | H2O + Phosphatidylglycerophosphate (12-methyl-tetradecanoyl, anteiso-C15) -> Phosphatidylglycerol (12-methyl-tetradecanoyl, anteiso-C15) + phosphate | cytosol | 3.1.3.27 | CLOSA_RS10915 | -
anteisoheptadecanoyl-glycerol-3-phosphate O-acyltransferase | fa12coa,Anteiso-C17:0 CoA Anteisoheptadecanoyl-CoA + Glycerol 3-phosphate -> 1-anteisoheptadecanoyl-sn-glycerol 3-phosphate (14-methyl-hexadecanoyl, anteiso-C17) + CoA | cytosol | 2.3.1.15 | CLOSA_RS09700 and CLOSA_RS10580 | -
anteisoheptadecanoyl-1-acylglycerol-3-phosphate O-acyltransferase | 1-anteisoheptadecanoyl-sn-glycerol 3-phosphate (14-methyl-hexadecanoyl, anteiso-C17) + fa12coa,Anteiso-C17:0 CoA Anteisoheptadecanoyl-CoA -> CoA + 1,2-dianteisoheptadecanoyl-sn-glycerol 3-phosphate (14-methyl-hexadecanoyl, anteiso-C17) | cytosol | 2.3.1.51 | CLOSA_RS00080 or CLOSA_RS02330 | -
anteisoheptadecanoyl-phosphatidate cytidylyltransferase | CTP + H+ + 1,2-dianteisoheptadecanoyl-sn-glycerol 3-phosphate (14-methyl-hexadecanoyl, anteiso-C17) -> CDP-1,2-dianteisoheptadecanoylglycerol (14-methyl-hexadecanoyl, anteiso-C17) + Diphosphate | cytosol | 2.7.7.41 | CLOSA_RS09380 | -
anteisoheptadecanoyl-CDPdiacylglycerolsn-glycerol-3-phosphate 3-phosphatidyltransferase | CDP-1,2-dianteisoheptadecanoylglycerol (14-methyl-hexadecanoyl, anteiso-C17) + Glycerol 3-phosphate -> CMP + H+ + Phosphatidylglycerophosphate (14-methyl-hexadecanoyl, anteiso-C17) | cytosol | 2.7.8.5 | CLOSA_RS09870 | -
anteisoheptadecanoyl-Phosphatidylglycerophosphate phosphohydrolase | H2O + Phosphatidylglycerophosphate (14-methyl-hexadecanoyl, anteiso-C17) -> Phosphatidylglycerol (14-methyl-hexadecanoyl, anteiso-C17) + phosphate | cytosol | 3.1.3.27 | CLOSA_RS10915 | -
anteisoheptadecanoyl-CDPdiacylglycerol-serine O-phosphatidyltransferase | CDP-1,2-dianteisoheptadecanoylglycerol (14-methyl-hexadecanoyl, anteiso-C17) + L-serine -> CMP + H+ + Phosphatidylserine (14-methyl-hexadecanoyl, anteiso-C17) | cytosol | 2.7.8.8 | - | -
anteisoheptadecanoyl-phosphatidylserine decarboxylase | H+ + Phosphatidylserine (14-methyl-hexadecanoyl, anteiso-C17) -> CO2 + Phosphatidylethanolamine (14-methyl-hexadecanoyl, anteiso-C17) | cytosol | 4.1.1.65 | - | -
anteisoheptadecanoyl-phosphatidic acid phosphatase | H2O + 1,2-dianteisoheptadecanoyl-sn-glycerol 3-phosphate (14-methyl-hexadecanoyl, anteiso-C17) -> 1,2-Dianteisoheptadecanoyl-sn-glycerol + phosphate | cytosol | 3.1.3.4 | - | -
anteisoheptadecanoyl-UDP-glucosyltransferase (monoglucosyl) | 1,2-Dianteisoheptadecanoyl-sn-glycerol + UDPglucose <-> H+ + Monoglucosyl-1,2 dianteisoheptadecanoylglycerol + UDP | cytosol | - | - | -
anteisoheptadecanoyl-UDP-glucosyltransferase (diglucosyl) | Monoglucosyl-1,2 dianteisoheptadecanoylglycerol + UDPglucose <-> Diglucosyl-1,2 dianteisoheptadecanoylglycerol + H+ + UDP | cytosol | - | - | -
isotetradecanoyl-glycerol-3-phosphate O-acyltransferase | Glycerol 3-phosphate + H+ + fa1coa,Iso-C14:0 CoA Isotetradecanoyl-CoA -> 1-isotetradecanoyl-sn-glycerol 3-phosphate (12-methyl-tridecanoyl, iso-C14) + CoA | cytosol | 2.3.1.15 | CLOSA_RS09700 and CLOSA_RS10580 | -
isotetradecanoyl-1-acylglycerol-3-phosphate O-acyltransferase | 1-isotetradecanoyl-sn-glycerol 3-phosphate (12-methyl-tridecanoyl, iso-C14) + fa1coa,Iso-C14:0 CoA Isotetradecanoyl-CoA -> CoA + H+ + 1,2-diisotetradecanoyl-sn-glycerol 3-phosphate (12-methyl-tridecanoyl, iso-C14) | cytosol | 2.3.1.51 | CLOSA_RS02330 or CLOSA_RS00080 | -
isotetradecanoyl-phosphatidate cytidylyltransferase | CTP + H+ + 1,2-diisotetradecanoyl-sn-glycerol 3-phosphate (12-methyl-tridecanoyl, iso-C14) -> CDP-1,2-diisotetradecanoylglycerol (12-methyl-tridecanoyl, iso-C14) + Diphosphate | cytosol | 2.7.7.41 | CLOSA_RS09380 | -
isotetradecanoyl-CDPdiacylglycerolsn-glycerol-3-phosphate 3-phosphatidyltransferase | CDP-1,2-diisotetradecanoylglycerol (12-methyl-tridecanoyl, iso-C14) + Glycerol 3-phosphate -> CMP + H+ + Phosphatidylglycerophosphate (12-methyltridecanoyl, iso-C14) | cytosol | 2.7.8.5 | CLOSA_RS09870 | -
isotetradecanoyl-Phosphatidylglycerophosphate phosphohydrolase | H2O + Phosphatidylglycerophosphate (12-methyltridecanoyl, iso-C14) -> Phosphatidylglycerol (12-methyltridecanoyl, iso-C14) + phosphate | cytosol | 3.1.3.27 | CLOSA_RS10915 | -
isopentadecanoyl-glycerol-3-phosphate O-acyltransferase | Glycerol 3-phosphate + H+ + fa3coa,Iso-C15:0 CoA Isopentadecanoyl-CoA -> 1-isopentadecanoyl-sn-glycerol 3-phosphate (13-methyl-tetradecanoyl, iso-C15) + CoA | cytosol | 2.3.1.15 | CLOSA_RS10580 and CLOSA_RS09700 | -
isopentadecanoyl-1-acylglycerol-3-phosphate O-acyltransferase | 1-isopentadecanoyl-sn-glycerol 3-phosphate (13-methyl-tetradecanoyl, iso-C15) + fa3coa,Iso-C15:0 CoA Isopentadecanoyl-CoA -> CoA + H+ + 1,2-diisopentadecanoyl-sn-glycerol 3-phosphate (13-methyl-tetradecanoyl, iso-C15) | cytosol | 2.3.1.51 | CLOSA_RS02330 or CLOSA_RS00080 | -
isopentadecanoyl-phosphatidate cytidylyltransferase | CTP + H+ + 1,2-diisopentadecanoyl-sn-glycerol 3-phosphate (13-methyl-tetradecanoyl, iso-C15) -> CDP-1,2-diisopentadecanoylglycerol (13-methyl-tetradecanoyl, iso-C15) + Diphosphate | cytosol | 2.7.7.41 | CLOSA_RS09380 | -
isopentadecanoyl-CDPdiacylglycerolsn-glycerol-3-phosphate 3-phosphatidyltransferase | CDP-1,2-diisopentadecanoylglycerol (13-methyl-tetradecanoyl, iso-C15) + Glycerol 3-phosphate -> CMP + H+ + Phosphatidylglycerophosphate (13-methyltetradecanoyl, iso-C15) | cytosol | 2.7.8.5 | CLOSA_RS09870 | -
isopentadecanoyl-Phosphatidylglycerophosphate phosphohydrolase | H2O + Phosphatidylglycerophosphate (13-methyltetradecanoyl, iso-C15) -> Phosphatidylglycerol (13-methyltetradecanoyl, iso-C15) + phosphate | cytosol | 3.1.3.27 | CLOSA_RS10915 | -
isohexadecanoyl-glycerol-3-phosphate O-acyltransferase | Glycerol 3-phosphate + H+ + fa6coa,Iso-C16:0 CoA Isohexadecanoyl-CoA -> 1-isohexadecanoyl-sn-glycerol 3-phosphate (14-methyl-pentadecanoyl, iso-C16) + CoA | cytosol | 2.3.1.15 | CLOSA_RS09700 and CLOSA_RS10580 | -
isohexadecanoyl-1-acylglycerol-3-phosphate O-acyltransferase | 1-isohexadecanoyl-sn-glycerol 3-phosphate (14-methyl-pentadecanoyl, iso-C16) + fa6coa,Iso-C16:0 CoA Isohexadecanoyl-CoA -> CoA + H+ + 1,2-diisohexadecanoyl-sn-glycerol 3-phosphate (14-methyl-pentadecanoyl, iso-C16) | cytosol | 2.3.1.51 | CLOSA_RS02330 or CLOSA_RS00080 | -
isohexadecanoyl-phosphatidate cytidylyltransferase | CTP + H+ + 1,2-diisohexadecanoyl-sn-glycerol 3-phosphate (14-methyl-pentadecanoyl, iso-C16) -> CDP-1,2-diisohexadecanoylglycerol (14-methyl-pentadecanoyl, iso-C16) + Diphosphate | cytosol | 2.7.7.41 | CLOSA_RS09380 | -
isohexadecanoyl-CDPdiacylglycerolsn-glycerol-3-phosphate 3-phosphatidyltransferase | CDP-1,2-diisohexadecanoylglycerol (14-methyl-pentadecanoyl, iso-C16) + Glycerol 3-phosphate -> CMP + H+ + Phosphatidylglycerophosphate (14-methylpentadecanoyl, iso-C16) | cytosol | 2.7.8.5 | CLOSA_RS09870 | -
isohexadecanoyl-Phosphatidylglycerophosphate phosphohydrolase | H2O + Phosphatidylglycerophosphate (14-methylpentadecanoyl, iso-C16) -> Phosphatidylglycerol (14-methylpentadecanoyl, iso-C16) + phosphate | cytosol | 3.1.3.27 | CLOSA_RS10915 | -
isoheptadecanoyl-glycerol-3-phosphate O-acyltransferase | Glycerol 3-phosphate + fa11coa, Iso-C17:0 CoA Isoheptadecanoyl-CoA -> 1-isoheptadecanoyl-sn-glycerol 3-phosphate (15-methyl-hexadecanoyl, iso-C17) + CoA | cytosol | 2.3.1.15 | CLOSA_RS09700 and CLOSA_RS10580 | -
isoheptadecanoyl-1-acylglycerol-3-phosphate O-acyltransferase | 1-isoheptadecanoyl-sn-glycerol 3-phosphate (15-methyl-hexadecanoyl, iso-C17) + fa11coa, Iso-C17:0 CoA Isoheptadecanoyl-CoA -> CoA + 1,2-diisoheptadecanoyl-sn-glycerol 3-phosphate (15-methyl-hexadecanoyl, iso-C17) | cytosol | 2.3.1.51 | CLOSA_RS00080 or CLOSA_RS02330 | -
isoheptadecanoyl-phosphatidate cytidylyltransferase | CTP + H+ + 1,2-diisoheptadecanoyl-sn-glycerol 3-phosphate (15-methyl-hexadecanoyl, iso-C17) -> CDP-1,2-diisoheptadecanoylglycerol (15-methyl-hexadecanoyl, iso-C17) + Diphosphate | cytosol | 2.7.7.41 | CLOSA_RS09380 | -
isoheptadecanoyl-CDPdiacylglycerolsn-glycerol-3-phosphate 3-phosphatidyltransferase | CDP-1,2-diisoheptadecanoylglycerol (15-methyl-hexadecanoyl, iso-C17) + Glycerol 3-phosphate -> CMP + H+ + Phosphatidylglycerophosphate (15-methyl-hexadecanoyl, iso-C17) | cytosol | 2.7.8.5 | CLOSA_RS09870 | -
isoheptadecanoyl-Phosphatidylglycerophosphate phosphohydrolase | H2O + Phosphatidylglycerophosphate (15-methyl-hexadecanoyl, iso-C17) -> Phosphatidylglycerol (15-methyl-hexadecanoyl, iso-C17) + phosphate | cytosol | 3.1.3.27 | CLOSA_RS10915 | -
isoheptadecanoyl-CDPdiacylglycerol-serine O-phosphatidyltransferase | CDP-1,2-diisoheptadecanoylglycerol (15-methyl-hexadecanoyl, iso-C17) + L-serine -> CMP + H+ + Phosphatidylserine (15-methyl-hexadecanoyl, iso-C17) | cytosol | 2.7.8.8 | - | -
isoheptadecanoyl-phosphatidylserine decarboxylase | H+ + Phosphatidylserine (15-methyl-hexadecanoyl, iso-C17) -> CO2 + Phosphatidylethanolamine (15-methyl-hexadecanoyl, iso-C17) | cytosol | 4.1.1.65 | - | -
isoheptadecanoyl-phosphatidic acid phosphatase | H2O + 1,2-diisoheptadecanoyl-sn-glycerol 3-phosphate (15-methyl-hexadecanoyl, iso-C17) -> 1,2-Diisoheptadecanoyl-sn-glycerol + phosphate | cytosol | 3.1.3.4 | - | -
glycerol-3-phosphate cytidylyltransferase | CTP + Glycerol 3-phosphate + H+ -> CDPglycerol + Diphosphate | cytosol | 2.7.7.39 | - | -
glycerol-3-phosphate dehydrogenase (NADP) | Glycerol 3-phosphate + NADP+ -> Dihydroxyacetone phosphate + H+ + NADPH | cytosol | 1.1.1.94 | CLOSA_RS10575 | -
Glycerophosphodiester Phosphodiesterase (Glycerophosphocholine) | sn-Glycero-3-phosphocholine + H2O -> Choline + Glycerol 3-phosphate + H+ | cytosol | 3.1.4.2, 3.1.4.46 | CLOSA_RS20590 or CLOSA_RS20535 | -
Lysophospholipase L1 (2-acylglycerophosphoethanolamine, n-C12:0) | 1-Acyl-sn-glycero-3-phosphoethanolamine (n-C12:0) + H2O -> laurate + sn-Glycero-3-phosphoethanolamine + H+ | cytosol | 3.1.1.5 | CLOSA_RS20925 | -
Glycerophosphodiester phosphodiesterase (Glycerophosphoethanolamine) | sn-Glycero-3-phosphoethanolamine + H2O -> Ethanolamine + Glycerol 3-phosphate + H+ | cytosol | 3.1.4.46 | CLOSA_RS20535 or CLOSA_RS20590 | -
Lysophospholipase L1 (2-acylglycerophosphoethanolamine, n-C14:0) | 1-Acyl-sn-glycero-3-phosphoethanolamine (n-C14:0) + H2O -> sn-Glycero-3-phosphoethanolamine + H+ + tetradecanoate (n-C14:0) | cytosol | 3.1.1.5 | CLOSA_RS20925 | -
Lysophospholipase L1 (2-acylglycerophosphoethanolamine, n-C14:1) | 1-Acyl-sn-glycero-3-phosphoethanolamine (n-C14:1) + H2O -> sn-Glycero-3-phosphoethanolamine + H+ + tetradecenoate (n-C14:1) | cytosol | 3.1.1.5 | CLOSA_RS20925 | -
Lysophospholipase L1 (2-acylglycerophosphoethanolamine, n-C16:0) | 1-Acyl-sn-glycero-3-phosphoethanolamine (n-C16:0) + H2O -> sn-Glycero-3-phosphoethanolamine + H+ + Hexadecanoate (n-C16:0) | cytosol | 3.1.1.5 | CLOSA_RS20925 | -
Lysophospholipase L1 (2-acylglycerophosphoethanolamine, n-C16:1) | 1-Acyl-sn-glycero-3-phosphoethanolamine (n-C16:1) + H2O -> sn-Glycero-3-phosphoethanolamine + H+ + Hexadecenoate (n-C16:1) | cytosol | 3.1.1.5 | CLOSA_RS20925 | -
Lysophospholipase L1 (2-acylglycerophosphoethanolamine, n-C18:0) | 1-Acyl-sn-glycero-3-phosphoethanolamine (n-C18:0) + H2O -> sn-Glycero-3-phosphoethanolamine + H+ + octadecanoate (n-C18:0) | cytosol | 3.1.1.5 | CLOSA_RS20925 | -
Lysophospholipase L1 (2-acylglycerophosphoethanolamine, n-C18:1) | 1-Acyl-sn-glycero-3-phosphoethanolamine (n-C18:1) + H2O -> sn-Glycero-3-phosphoethanolamine + H+ + octadecenoate (n-C18:1) | cytosol | 3.1.1.5 | CLOSA_RS20925 | -
Lysophospholipase L1 (2-acylglycerophosphoglycerol, n-C12:0) | 1-Acyl-sn-glycero-3-phosphoglycerol (n-C12:0) + H2O -> laurate + Glycerophosphoglycerol + H+ | cytosol | 3.1.1.5 | CLOSA_RS20925 | -
Glycerophosphodiester phosphodiesterase (Glycerophosphoglycerol) | Glycerophosphoglycerol + H2O -> Glycerol 3-phosphate + Glycerol + H+ | cytosol | 3.1.4.46 | CLOSA_RS20590 or CLOSA_RS20535 | -
Lysophospholipase L1 (2-acylglycerophosphoglycerol, n-C14:0) | 1-Acyl-sn-glycero-3-phosphoglycerol (n-C14:0) + H2O -> Glycerophosphoglycerol + H+ + tetradecanoate (n-C14:0) | cytosol | 3.1.1.5 | CLOSA_RS20925 | -
Lysophospholipase L1 (2-acylglycerophosphoglycerol, n-C14:1) | 1-Acyl-sn-glycero-3-phosphoglycerol (n-C14:1) + H2O -> Glycerophosphoglycerol + H+ + tetradecenoate (n-C14:1) | cytosol | 3.1.1.5 | CLOSA_RS20925 | -
Lysophospholipase L1 (2-acylglycerophosphoglycerol, n-C16:0) | 1-Acyl-sn-glycero-3-phosphoglycerol (n-C16:0) + H2O -> Glycerophosphoglycerol + H+ + Hexadecanoate (n-C16:0) | cytosol | 3.1.1.5 | CLOSA_RS20925 | -
Lysophospholipase L1 (2-acylglycerophosphoglycerol, n-C16:1) | 1-Acyl-sn-glycero-3-phosphoglycerol (n-C16:1) + H2O -> Glycerophosphoglycerol + H+ + Hexadecenoate (n-C16:1) | cytosol | 3.1.1.5 | CLOSA_RS20925 | -
Lysophospholipase L1 (2-acylglycerophosphoglycerol, n-C18:0) | 1-Acyl-sn-glycero-3-phosphoglycerol (n-C18:0) + H2O -> Glycerophosphoglycerol + H+ + octadecanoate (n-C18:0) | cytosol | 3.1.1.5 | CLOSA_RS20925 | -
Lysophospholipase L1 (2-acylglycerophosphoglycerol, n-C18:1) | 1-Acyl-sn-glycero-3-phosphoglycerol (n-C18:1) + H2O -> Glycerophosphoglycerol + H+ + octadecenoate (n-C18:1) | cytosol | 3.1.1.5 | CLOSA_RS20925 | -
Lysophospholipase L2 (2-acylglycerophosphotidate, n-C12:0) | 2-dodecanoyl-sn-glycerol 3-phosphate + H2O -> laurate + Glycerol 3-phosphate + 2 H+ | cytosol | 3.1.1.5 | CLOSA_RS20925 | -
Lysophospholipase L2 (2-acylglycerophosphotidate, n-C14:0) | 2-tetradecanoyl-sn-glycerol 3-phosphate + H2O -> Glycerol 3-phosphate + 2 H+ + tetradecanoate (n-C14:0) | cytosol | 3.1.1.5 | CLOSA_RS20925 | -
Lysophospholipase L2 (2-acylglycerophosphotidate, n-C14:1) | 2-tetradec-7-enoyl-sn-glycerol 3-phosphate + H2O -> Glycerol 3-phosphate + 2 H+ + tetradecenoate (n-C14:1) | cytosol | 3.1.1.5 | CLOSA_RS20925 | -
Lysophospholipase L2 (2-acylglycerophosphotidate, n-C16:0) | 2-hexadecanoyl-sn-glycerol 3-phosphate + H2O -> Glycerol 3-phosphate + 2 H+ + Hexadecanoate (n-C16:0) | cytosol | 3.1.1.5 | CLOSA_RS20925 | -
Lysophospholipase L2 (2-acylglycerophosphotidate, n-C16:1) | 2-hexadec-9-enoyl-sn-glycerol 3-phosphate + H2O -> Glycerol 3-phosphate + 2 H+ + Hexadecenoate (n-C16:1) | cytosol | 3.1.1.5 | CLOSA_RS20925 | -
Lysophospholipase L2 (2-acylglycerophosphotidate, n-C18:0) | 2-octadecanoyl-sn-glycerol 3-phosphate + H2O -> Glycerol 3-phosphate + 2 H+ + octadecanoate (n-C18:0) | cytosol | 3.1.1.5 | CLOSA_RS20925 | -
Lysophospholipase L2 (2-acylglycerophosphotidate, n-C18:1) | 2-octadec-11-enoyl-sn-glycerol 3-phosphate + H2O -> Glycerol 3-phosphate + 2 H+ + octadecenoate (n-C18:1) | cytosol | 3.1.1.5 | CLOSA_RS20925 | -
Lysophospholipase L2 (2-acylglycerophosphoethanolamine, n-C12:0) | 2-Acyl-sn-glycero-3-phosphoethanolamine (n-C12:0) + H2O -> laurate + sn-Glycero-3-phosphoethanolamine + H+ | cytosol | 3.1.1.5 | CLOSA_RS20925 | -
Lysophospholipase L2 (2-acylglycerophosphoethanolamine, n-C14:0) | 2-Acyl-sn-glycero-3-phosphoethanolamine (n-C14:0) + H2O -> sn-Glycero-3-phosphoethanolamine + H+ + tetradecanoate (n-C14:0) | cytosol | 3.1.1.5 | CLOSA_RS20925 | -
Lysophospholipase L2 (2-acylglycerophosphoethanolamine, n-C14:1) | 2-Acyl-sn-glycero-3-phosphoethanolamine (n-C14:1) + H2O -> sn-Glycero-3-phosphoethanolamine + H+ + tetradecenoate (n-C14:1) | cytosol | 3.1.1.5 | CLOSA_RS20925 | -
Lysophospholipase L2 (2-acylglycerophosphoethanolamine, n-C16:0) | 2-Acyl-sn-glycero-3-phosphoethanolamine (n-C16:0) + H2O -> sn-Glycero-3-phosphoethanolamine + H+ + Hexadecanoate (n-C16:0) | cytosol | 3.1.1.5 | CLOSA_RS20925 | -
Lysophospholipase L2 (2-acylglycerophosphoethanolamine, n-C16:1) | 2-Acyl-sn-glycero-3-phosphoethanolamine (n-C16:1) + H2O -> sn-Glycero-3-phosphoethanolamine + H+ + Hexadecenoate (n-C16:1) | cytosol | 3.1.1.5 | CLOSA_RS20925 | -
Lysophospholipase L2 (2-acylglycerophosphoethanolamine, n-C18:0) | 2-Acyl-sn-glycero-3-phosphoethanolamine (n-C18:0) + H2O -> sn-Glycero-3-phosphoethanolamine + H+ + octadecanoate (n-C18:0) | cytosol | 3.1.1.5 | CLOSA_RS20925 | -
Lysophospholipase L2 (2-acylglycerophosphoethanolamine, n-C18:1) | 2-Acyl-sn-glycero-3-phosphoethanolamine (n-C18:1) + H2O -> sn-Glycero-3-phosphoethanolamine + H+ + octadecenoate (n-C18:1) | cytosol | 3.1.1.5 | CLOSA_RS20925 | -
Lysophospholipase L2 (2-acylglycerophosphoglycerol, n-C12:0) | 2-Acyl-sn-glycero-3-phosphoglycerol (n-C12:0) + H2O -> laurate + Glycerophosphoglycerol + H+ | cytosol | 3.1.1.5 | CLOSA_RS20925 | -
Lysophospholipase L2 (2-acylglycerophosphoglycerol, n-C14:0) | 2-Acyl-sn-glycero-3-phosphoglycerol (n-C14:0) + H2O -> Glycerophosphoglycerol + H+ + tetradecanoate (n-C14:0) | cytosol | 3.1.1.5 | CLOSA_RS20925 | -
Lysophospholipase L2 (2-acylglycerophosphoglycerol, n-C14:1) | 2-Acyl-sn-glycero-3-phosphoglycerol (n-C14:1) + H2O -> Glycerophosphoglycerol + H+ + tetradecenoate (n-C14:1) | cytosol | 3.1.1.5 | CLOSA_RS20925 | -
Lysophospholipase L2 (2-acylglycerophosphoglycerol, n-C16:0) | 2-Acyl-sn-glycero-3-phosphoglycerol (n-C16:0) + H2O -> Glycerophosphoglycerol + H+ + Hexadecanoate (n-C16:0) | cytosol | 3.1.1.5 | CLOSA_RS20925 | -
Lysophospholipase L2 (2-acylglycerophosphoglycerol, n-C16:1) | 2-Acyl-sn-glycero-3-phosphoglycerol (n-C16:1) + H2O -> Glycerophosphoglycerol + H+ + Hexadecenoate (n-C16:1) | cytosol | 3.1.1.5 | CLOSA_RS20925 | -
Lysophospholipase L2 (2-acylglycerophosphoglycerol, n-C18:0) | 2-Acyl-sn-glycero-3-phosphoglycerol (n-C18:0) + H2O -> Glycerophosphoglycerol + H+ + octadecanoate (n-C18:0) | cytosol | 3.1.1.5 | CLOSA_RS20925 | -
Lysophospholipase L2 (2-acylglycerophosphoglycerol, n-C18:1) | 2-Acyl-sn-glycero-3-phosphoglycerol (n-C18:1) + H2O -> Glycerophosphoglycerol + H+ + octadecenoate (n-C18:1) | cytosol | 3.1.1.5 | CLOSA_RS20925 | -

Genes: CLOSA_RS00220, CLOSA_RS02330, CLOSA_RS00080, CLOSA_RS12325, CLOSA_RS02320, CLOSA_RS08655, CLOSA_RS09380, CLOSA_RS10070, CLOSA_RS10065, CLOSA_RS09700, CLOSA_RS10580, CLOSA_RS10575, CLOSA_RS01170, CLOSA_RS15465, CLOSA_RS20615, CLOSA_RS20590, CLOSA_RS20535, CLOSA_RS20925, CLOSA_RS10915, CLOSA_RS09870

Subsystem: Glycerophospholipid metabolism